Pathway: One carbon pool by folate - Paenibacillus salivarius
KEGG pathway pady00670
Organism: Paenibacillus salivarius (Prokaryotes > Bacteria > Bacilli > Paenibacillus)
Projected from a reference pathway through KEGG orthologs, so not all of it need apply to this organism.
Only part of this genome's gene assignments is listed here.
Class: Metabolism > Metabolism of cofactors and vitamins

[Reactions]
- L-Methionine => S-Adenosyl-L-methionine. Orthophosphate + Diphosphate + S-Adenosyl-L-methionine <=> ATP + L-Methionine + H2O (R00177, EC 2.5.1.6). Catalysed by S-adenosylmethionine synthetase: metK (ACSFXJ_23550).
- 10-Formyltetrahydrofolate => Tetrahydrofolate. 10-Formyltetrahydrofolate + H2O <=> Formate + Tetrahydrofolate (R00944, EC 3.5.1.10). Catalysed by formyltetrahydrofolate deformylase: purU (ACSFXJ_19275).
